A KEGG organism pathway
Organism: Mycetomoellerius zeteki (Eukaryotes > Animals > Insects > Hymenoptera)
Genes are placed on KEGG's reference pathway by orthology. The organism may not use every step.
Only part of this genome's gene assignments is listed here.

Reactions
  3-Methyl-2-oxobutanoic acid => L-Valine. L-Valine + 2-Oxoglutarate <=> 3-Methyl-2-oxobutanoic acid + L-Glutamate (R01214, EC 2.6.1.42). Catalysed by branched-chain amino acid aminotransferase: Bcat (108725851).
  (S)-3-Methyl-2-oxopentanoic acid => L-Isoleucine. L-Isoleucine + 2-Oxoglutarate <=> (S)-3-Methyl-2-oxopentanoic acid + L-Glutamate (R02199, EC 2.6.1.42). Catalysed by branched-chain amino acid aminotransferase: Bcat.
  L-Leucine <=> 4-Methyl-2-oxopentanoate. L-Leucine + 2-Oxoglutarate <=> 4-Methyl-2-oxopentanoate + L-Glutamate (R01090, EC 2.6.1.42). Catalysed by branched-chain amino acid aminotransferase: Bcat.

This pathway is Valine, leucine and isoleucine biosynthesis - Mycetomoellerius zeteki.
KEGG pathway mzt00290
Class: Metabolism > Amino acid metabolism
